KDO(2)-lipid A biosynthesis in Microvirga vignae

Class: Glycolipid biosynthesis. Proteins placed by automatic annotation (unreviewed entries).

Other members. Genes: acpP (AA309_26740, A0A0H1R5W6)
